Pathway: Protein processing in endoplasmic reticulum - Desulfosudis oleivorans
KEGG pathway dol04141
Organism: Desulfosudis oleivorans (Prokaryotes > Bacteria > Thermodesulfobacteriota > Desulfosudis)
Projected from a reference pathway through KEGG orthologs, so not all of it need apply to this organism.
Class: Genetic Information Processing > Folding, sorting and degradation

[Genes]
Dole_2214: heat shock protein Hsp90 [K04079]
Dole_1100: heat shock protein Hsp20 [K13993]
Dole_2522: heat shock protein Hsp20 [K13993]
Dole_2642: heat shock protein Hsp20 [K13993]
Dole_2643: heat shock protein Hsp20 [K13993]
